Organism: Cucumis sativus
Source: MapMan bin assignment (MapMan store resource 536)

Genes assigned to this bin (2):
- csav3_2g029040
- csav3_2g029050

MapMan bin: Protein homeostasis > ubiquitin-proteasome system > 26S proteasome > 19S regulatory particle > base subcomplex > regulatory component RPT4
Identifier: 19.2.5.2.1.4
Parent bin: Protein homeostasis > ubiquitin-proteasome system > 26S proteasome > 19S regulatory particle > base subcomplex
